NAD(+) biosynthesis in Microterricola viridarii

Class: Cofactor biosynthesis. Proteins placed by automatic annotation (unreviewed entries).

Sub-pathway: iminoaspartate from L-aspartate (oxidase route)
Step 1 of 1: L-aspartate oxidase (EC 1.4.3.16). Genes: AWU67_09310 (A0A0X8E427), SAMN04489834_2766 (A0A1H1XDP8)
  L-aspartate + O2 = iminosuccinate + H2O2 [RHEA:25876]

Sub-pathway: nicotinate D-ribonucleotide from nicotinate
Step 1 of 1: nicotinate phosphoribosyltransferase (EC 6.3.4.21). Genes: AWU67_03225 (A0A0Y0PGG6), SAMN04489834_1436 (A0A1H1S0E6)
  5-phospho-alpha-D-ribose 1-diphosphate + nicotinate + ATP + H2O = nicotinate beta-D-ribonucleotide + ADP + phosphate + diphosphate [RHEA:36163]

Sub-pathway: quinolinate from L-kynurenine
Step 2 of 3: kynureninase (EC 3.7.1.3). Genes: kynU (AWU67_16710, A0A120I1C7), SAMN04489834_0705 (A0A1H1NRX5)
  L-kynurenine + H2O = anthranilate + L-alanine + H(+) [RHEA:16813]
  3-hydroxy-L-kynurenine + H2O = 3-hydroxyanthranilate + L-alanine + H(+) [RHEA:25143]
Step 2 of 3: kynureninase (EC 3.7.1.3). Genes: AWU67_16400 (A0A0Y0NK60)
  3-hydroxy-L-kynurenine + H2O = 3-hydroxyanthranilate + L-alanine + H(+) [RHEA:25143]
  L-kynurenine + H2O = anthranilate + L-alanine + H(+) [RHEA:16813]
Step 3 of 3: 3-hydroxyanthranilate 3,4-dioxygenase (EC 1.13.11.6). Genes: nbaC (AWU67_16700, A0A120I108)
  3-hydroxyanthranilate + O2 = (2Z,4Z)-2-amino-3-carboxymuconate 6-semialdehyde [RHEA:17953]

Sub-pathway: quinolinate from iminoaspartate
Step 1 of 1: quinolinate synthase (EC 2.5.1.72). Genes: nadA (AWU67_09305, A0A0X8E3T3), nadA (SAMN04489834_2765, A0A1H1XDY1)
  iminosuccinate + dihydroxyacetone phosphate = quinolinate + phosphate + 2 H2O + H(+) [RHEA:25888]

Sub-pathway: nicotinate D-ribonucleotide from quinolinate
Step 1 of 1: nicotinate-nucleotide diphosphorylase (carboxylating) (EC 2.4.2.19). Genes: AWU67_09315 (A0A0X8E3H5), SAMN04489834_2767 (A0A1H1XDT0)
  nicotinate beta-D-ribonucleotide + CO2 + diphosphate = quinolinate + 5-phospho-alpha-D-ribose 1-diphosphate + 2 H(+) [RHEA:12733]

Sub-pathway: deamido-NAD(+) from nicotinate D-ribonucleotide
Step 1 of 1: nicotinate-nucleotide adenylyltransferase (EC 2.7.7.18). Genes: nadD (AWU67_05760, A0A120I0V7), nadD (SAMN04489834_1993, A0A1H1UF86)
  nicotinate beta-D-ribonucleotide + ATP + H(+) = deamido-NAD(+) + diphosphate [RHEA:22860]

Sub-pathway: NAD(+) from deamido-NAD(+) (ammonia route)
Step 1 of 1: NAD(+) synthase (EC 6.3.1.5). Genes: nadE (AWU67_04630, A0A0X8E0U9), nadE (SAMN04489834_1763, A0A1H1TGK1)
  deamido-NAD(+) + NH4(+) + ATP = AMP + diphosphate + NAD(+) + H(+) [RHEA:21188]
